Multi-process regulation > circadian clock system > morning element regulation > repression factor (TZP)
Davidia involucrata, MapMan bin assignment (PLAZA 5.0)

Identifier: 27.1.5.4
Parent bin: Multi-process regulation > circadian clock system > morning element regulation

Genes assigned to this bin (3):
- Dinv44634
- Dinv29911
- Dinv44635
